Gut microbiome atlas model msp_1484: Pentose phosphate pathway
Organism: unclassified Clostridiales 6 (metagenomic species pangenome msp_1484)
9 reactions.
The model file names no subsystems; reactions are grouped by the subsystem or pathway that their identifiers have in BiGG, VMH, KEGG or MetaCyc, so a group may be only a fragment of its pathway.

- ATP + D-Ribose → ADP + ribose-5-phosphate in the cytosol. ATP:D-ribose 5-phosphotransferase (EC 2.7.1.15), no gene assigned.
- ATP + ribose-5-phosphate → AMP + PRPP in the cytosol. ATP:D-ribose-5-phosphate pyrophosphotransferase (EC 2.7.6.1), no gene assigned.
- ribose-5-phosphate ⇌ D-Ribulose5-phosphate in the cytosol. D-Ribose-5-phosphate ketol-isomerase (EC 5.3.1.6), no gene assigned.
- Ribose 1-phosphate ⇌ ribose-5-phosphate in the cytosol. D-Ribose 1,5-phosphomutase (EC 5.4.2.2, 5.4.2.7), no gene assigned.
- deoxyribose-5-phosphate ⇌ Acetaldehyde + Glyceraldehyde3-phosphate in the cytosol. 2-Deoxy-D-ribose-5-phosphate acetaldehyde-lyase (EC 4.1.2.4), no gene assigned.
- Glyceraldehyde3-phosphate + Sedoheptulose7-phosphate → ribose-5-phosphate + D-Xylulose5-phosphate in the cytosol. Sedoheptulose-7-phosphate:D-glyceraldehyde-3-phosphate (EC 2.2.1.1), no gene assigned.
- Phosphate + H+ + D-Xylulose5-phosphate → H2O + Glyceraldehyde3-phosphate + Acetylphosphate in the cytosol. D-Xylulose 5-phosphate D-glyceraldehyde-3-phosphate-lyase (EC 4.1.2.9), no gene assigned.
- ADP + deoxyribose-5-phosphate ⇌ ATP + Thyminose in the cytosol. Deoxyribokinase (EC 2.7.1.15), no gene assigned.
- ATP + Glycerate → ADP + 2-Phospho-D-glycerate in the cytosol. glycerate kinase (EC 2.7.1.31), no gene assigned.